Purine metabolism in Methanolobus psychrophilus R15
Subsystem of KBase model GCF_000306725.1, a genome-scale metabolic model of Methanolobus psychrophilus R15. It holds 31 reactions and 22 genes.
The model file names no subsystems; reactions are grouped by the subsystem or pathway that their identifiers have in BiGG, VMH, KEGG or MetaCyc, so a group may be only a fragment of its pathway.

reaction | equation | compartment | EC | gene rule | PMID
ATP:AMP phosphotransferase | ATP + AMP + H+ ⇌ 2 ADP | cytosol | 2.7.4.3 | MPSY_RS05225 | -
1-(5-Phospho-D-ribosyl)-5-amino-4-imidazolecarboxylate carboxy-lyase | H+ + 5'-Phosphoribosyl-4-carboxy-5-aminoimidazole ⇌ CO2 + AIR | cytosol | 4.1.1.21 | MPSY_RS12940 or MPSY_RS12940 | -
2-(Formamido)-N1-(5-phosphoribosyl)acetamidine cyclo-ligase (ADP-forming) | ATP + 5'-Phosphoribosylformylglycinamidine ⇌ ADP + Phosphate + H+ + AIR | cytosol | 6.3.3.1 | MPSY_RS10215 | -
2'-Deoxyguanosine 5'-triphosphate:oxydized-thioredoxin 2'-oxidoreductase | GTP + trdrd → H2O + dGTP + trdox | cytosol | 1.17.4.2 | MPSY_RS10365 | -
ATP:dGDP phosphotransferase | ATP + dGDP ⇌ ADP + dGTP | cytosol | 2.7.4.6 | MPSY_RS13370 | -
rxn04457 | 5-Hydroxy-2-oxo-4-ureido-2,5-dihydro-1H-imidazole-5-carboxylate → CO2 + (R)-Allantoin | cytosol | - | - | -
AMP:diphosphate phospho-D-ribosyltransferase | PRPP + Adenine → PPi + AMP + H+ | cytosol | 2.4.2.7, 2.4.2.8 | MPSY_RS09895 | -
5-phosphoribosylamine:diphosphate phospho-alpha-D-ribosyltransferase (glutamate-amidating) | H2O + L-Glutamine + PRPP → PPi + L-Glutamate + H+ + 5-Phosphoribosylamine | cytosol | 2.4.2.14 | MPSY_RS13015 | -
5-Phospho-D-ribosylamine:glycine ligase (ADP-forming) | ATP + Glycine + 5-Phosphoribosylamine → ADP + Phosphate + H+ + GAR | cytosol | 6.3.4.13 | MPSY_RS05005 | -
10-Formyltetrahydrofolate:5'-phosphoribosylglycinamide formyltransferase | 10-Formyltetrahydrofolate + GAR ⇌ H+ + Tetrahydrofolate + N-Formyl-GAR | cytosol | 2.1.2.2 | MPSY_RS08510 | -
10-Formyltetrahydrofolate:5'-phosphoribosyl-5-amino-4-imidazolecarboxamide formyltransferase | 10-Formyltetrahydrofolate + AICAR ⇌ Tetrahydrofolate + FAICAR | cytosol | 2.1.2.3 | MPSY_RS07660 | -
IMP 1,2-hydrolase (decyclizing) | H2O + IMP ⇌ FAICAR | cytosol | 2.1.2.3, 3.5.4.10 | MPSY_RS07660 or MPSY_RS08950 | -
5'-Phosphoribosylformylglycinamide:L-glutamine amido-ligase (ADP-forming) | H2O + ATP + L-Glutamine + N-Formyl-GAR → ADP + Phosphate + L-Glutamate + H+ + 5'-Phosphoribosylformylglycinamidine | cytosol | 6.3.5.3 | MPSY_RS01930 and MPSY_RS01935 and MPSY_RS09360 | -
ATP:GDP phosphotransferase | ATP + GDP ⇌ ADP + GTP | cytosol | 2.7.4.6 | MPSY_RS13370 | -
GMP:diphosphate 5-phospho-alpha-D-ribosyltransferase | PRPP + Guanine → PPi + H+ + GMP | cytosol | 2.4.2.22, 2.4.2.7, 2.4.2.8 | MPSY_RS06600 | -
ATP:guanosine 5'-phosphotransferase | ATP + Guanosine ⇌ ADP + H+ + GMP | cytosol | 2.7.1.73 | MPSY_RS14715 | -
1-(5-Phosphoribosyl)-5-amino-4-carboxyimidazole:L-aspartate ligase (ADP-forming) | ATP + L-Aspartate + 5'-Phosphoribosyl-4-carboxy-5-aminoimidazole → ADP + Phosphate + H+ + SAICAR | cytosol | 6.3.2.6 | MPSY_RS09410 | -
1-(5'-Phosphoribosyl)-5-amino-4-(N-succinocarboxamide)-imidazole AMP-lyase | SAICAR ⇌ H+ + Fumarate + AICAR | cytosol | 4.3.2.2 | MPSY_RS04880 | -
N6-(1,2-dicarboxyethyl)AMP AMP-lyase (fumarate-forming) | Adenylosuccinate ⇌ AMP + Fumarate | cytosol | 4.3.2.2 | MPSY_RS04880 | -
XMP:pyrophosphate phosphoribosyltransferase | PRPP + XAN → PPi + H+ + XMP | cytosol | 2.4.2.22, 2.4.2.8 | MPSY_RS06600 | -
ATP:IDP phosphotransferase | ATP + IDP ⇌ ADP + ITP | cytosol | 2.7.4.6 | MPSY_RS13370 | -
ADPribose ribophosphohydrolase | H2O + ADPribose → AMP + 2 H+ + ribose-5-phosphate | cytosol | 3.6.1.-, 3.6.1.13, 3.6.1.21 | MPSY_RS10885 | -
ATP:GTP 3'-diphosphotransferase | ATP + GTP ⇌ AMP + 2 H+ + Guanosine 5'-triphosphate,3'-diphosphate | cytosol | 2.7.6.5 | MPSY_RS04545 | -
ATP diphosphate-lyase (cyclizing; 3',5'-cyclic-AMP-forming) | ATP → PPi + H+ + cAMP | cytosol | 4.6.1.1 | MPSY_RS07695 or MPSY_RS07695 | -
ATP:dAMP phosphotransferase | ATP + H+ + dAMP ⇌ ADP + dADP | cytosol | 2.7.4.11, 2.7.4.3 | MPSY_RS05225 | -
ATP:dADP phosphotransferase | ATP + dADP ⇌ ADP + dATP | cytosol | 2.7.4.6 | MPSY_RS13370 | -
ATP:inosine 5'-phosphotransferase | ATP + Inosine ⇌ ADP + H+ + IMP | cytosol | 2.7.1.73 | MPSY_RS14715 | -
IMP:L-aspartate ligase (GDP-forming) | GTP + L-Aspartate + IMP → Phosphate + GDP + 2 H+ + Adenylosuccinate | cytosol | 6.3.4.4 | MPSY_RS02295 | -
inosine-5'-phosphate:NADP+ oxidoreductase (aminating) | NADP + NH3 + IMP → NADPH + 2 H+ + GMP | cytosol | 1.6.6.8, 1.7.1.7 | - | -
2'-Deoxyadenosine 5'-triphosphate:oxydized-thioredoxin 2'-oxidoreductase | ATP + trdrd → H2O + dATP + trdox | cytosol | 1.17.4.2 | MPSY_RS10365 | -
ATP:carbamate phosphotransferase | ATP + CO2 + NH3 → ADP + 2 H+ + Carbamoylphosphate | cytosol | 2.7.2.2 | - | -

Genes: MPSY_RS04880, MPSY_RS05225, MPSY_RS12940, MPSY_RS10365, MPSY_RS09895, MPSY_RS13015, MPSY_RS13370, MPSY_RS02295, MPSY_RS06600, MPSY_RS09410, MPSY_RS07660, MPSY_RS08950, MPSY_RS10885, MPSY_RS05005, MPSY_RS14715, MPSY_RS04545, MPSY_RS07695, MPSY_RS10215, MPSY_RS01930, MPSY_RS01935, MPSY_RS09360, MPSY_RS08510